A KEGG organism pathway
Organism: Oncorhynchus masou masou (cherry salmon) (Eukaryotes > Animals > Fishes > other Teleostei)
Projected from a reference pathway through KEGG orthologs, so not all of it need apply to this organism.

## Reaction sequence 1
(1) L-Tyrosine => 3-(4-Hydroxyphenyl)pyruvate. L-Tyrosine + 2-Oxoglutarate <=> 3-(4-Hydroxyphenyl)pyruvate + L-Glutamate (R00734, EC 2.6.1.1, 2.6.1.5). Catalysed by tyrosine aminotransferase: 135509442, 135524471; aspartate aminotransferase, cytoplasmic: 135512163, got1l1 (135513538), 135523485, 135528343, 135534159, 135534170; aspartate aminotransferase, mitochondrial: 135509376, 135524412, 135549689, 135558686. Alternatively: L-Tyrosine + H2O + Oxygen <=> 3-(4-Hydroxyphenyl)pyruvate + Ammonia + Hydrogen peroxide (R00729, EC 1.4.3.2). Catalysed by L-amino-acid oxidase: 135509573, il4i1 (135546306).
(2) 3-(4-Hydroxyphenyl)pyruvate => Homogentisate. 3-(4-Hydroxyphenyl)pyruvate + Oxygen <=> Homogentisate + CO2 (R02521, EC 1.13.11.27). Catalysed by 4-hydroxyphenylpyruvate dioxygenase: 135513553, 135535666, 135540278, hpda (135551048).
(3) Homogentisate => 4-Maleylacetoacetate. Homogentisate + Oxygen <=> 4-Maleylacetoacetate (R02519, EC 1.13.11.5). Catalysed by homogentisate 1,2-dioxygenase: 135517141, hgd (135523181).
(4) 4-Maleylacetoacetate <=> 4-Fumarylacetoacetate (R03181, EC 5.2.1.2). Catalysed by maleylacetoacetate isomerase: gstz1 (135508201), 135526962.
(5) 4-Fumarylacetoacetate => Acetoacetate + Fumarate. Acetoacetate + Fumarate <=> 4-Fumarylacetoacetate + H2O (R01364, EC 3.7.1.2). Catalysed by fumarylacetoacetase: 135534420, fah (135555404).

## Reaction sequence 2
(1) L-Tyrosine => 3,4-Dihydroxy-L-phenylalanine. L-Tyrosine + Oxygen <=> 3,4-Dihydroxy-L-phenylalanine + H2O (R00731, EC 1.14.18.1). Catalysed by tyrosinase: tyr (135545318), 135549077, 135552154. Alternatively: Tetrahydrobiopterin + L-Tyrosine + Oxygen <=> 3,4-Dihydroxy-L-phenylalanine + Dihydrobiopterin + H2O (R01815, EC 1.14.16.2). Catalysed by tyrosine 3-monooxygenase: th (135508767), th2 (135515302).
(2) 3,4-Dihydroxy-L-phenylalanine => Dopamine. 3,4-Dihydroxy-L-phenylalanine <=> Dopamine + CO2 (R02080, EC 4.1.1.28). Catalysed by aromatic-L-amino-acid/L-tryptophan decarboxylase: 135520354, 135522138.
(3) Dopamine => L-Noradrenaline. Dopamine + 2 Ascorbate + Oxygen <=> L-Noradrenaline + 2 Monodehydroascorbate + H2O (R02535, EC 1.14.17.1). Catalysed by dopamine beta-monooxygenase: 135548139.
(4) L-Noradrenaline => L-Adrenaline. S-Adenosyl-L-methionine + L-Noradrenaline <=> S-Adenosyl-L-homocysteine + L-Adrenaline (R02533, EC 2.1.1.28). Catalysed by phenylethanolamine N-methyltransferase: 135503727.

## Reaction sequence 3
(1) L-Tyrosine => 3-Iodo-L-tyrosine. Hydroiodic acid + 3-Iodo-L-tyrosine <=> Iodine + L-Tyrosine (R03539, EC 1.11.1.8). Catalysed by thyroid peroxidase: tpo (135526888), epx (135533365).
(2) 3-Iodo-L-tyrosine => 3,5-Diiodo-L-tyrosine. Hydroiodic acid + 3,5-Diiodo-L-tyrosine <=> 3-Iodo-L-tyrosine + Iodine (R03973, EC 1.11.1.8). Catalysed by thyroid peroxidase: tpo, epx.
(3) 3,5-Diiodo-L-tyrosine => Triiodothyronine. 3-Iodo-L-tyrosine + 3,5-Diiodo-L-tyrosine + Hydrogen peroxide <=> Triiodothyronine + Dehydroalanine + 2 H2O (R03953, EC 1.11.1.8). Catalysed by thyroid peroxidase: tpo, epx.
(4) From the product of step 2: 3,5-Diiodo-L-tyrosine => Thyroxine. 2 3,5-Diiodo-L-tyrosine + Hydrogen peroxide <=> Thyroxine + Dehydroalanine + 2 H2O (R03208, EC 1.11.1.8). Catalysed by thyroid peroxidase: tpo, epx.

## Further reactions
- 3,4-Dihydroxyphenylacetaldehyde => 3,4-Dihydroxyphenylacetate. 3,4-Dihydroxyphenylacetaldehyde + NAD+ + H2O <=> 3,4-Dihydroxyphenylacetate + NADH + H+ (R03300, EC 1.2.1.5). Catalysed by aldehyde dehydrogenase (NAD(P)+): aldh3b4 (135525566), 135554523, 135555255, 135555258.
- 3,4-Dihydroxyphenylacetate => Homovanillate. S-Adenosyl-L-methionine + 3,4-Dihydroxyphenylacetate <=> S-Adenosyl-L-homocysteine + Homovanillate (R03304, EC 2.1.1.6). Catalysed by catechol O-methyltransferase: comta (135527831), comtb (135540204), 135541129, tomt (135546662).
- 3,4-Dihydroxyphenylacetaldehyde => 3,4-Dihydroxyphenylacetate. 3,4-Dihydroxyphenylacetaldehyde + NADP+ + H2O <=> 3,4-Dihydroxyphenylacetate + NADPH + H+ (R03302, EC 1.2.1.5). Catalysed by aldehyde dehydrogenase (NAD(P)+): aldh3b4, 135554523, 135555255, 135555258.
- L-Dopachrome <=> 5,6-Dihydroxyindole-2-carboxylate (R03673, EC 5.3.3.12). Catalysed by dopachrome tautomerase: 135519424, 135519426, 135547004.
- 5,6-Dihydroxyindole-2-carboxylate => 5,6-Indolequinone-2-carboxylic acid. 2 5,6-Dihydroxyindole-2-carboxylate + Oxygen <=> 2 5,6-Indolequinone-2-carboxylic acid + 2 H2O (R08965, EC 1.14.18.-). Catalysed by tyrosinase-related protein 1: 135510603.
- 5,6-Dihydroxyindole => Indole-5,6-quinone. 2 5,6-Dihydroxyindole + Oxygen <=> 2 Indole-5,6-quinone + 2 H2O (R04884, EC 1.14.18.1). Catalysed by tyrosinase: tyr, 135549077, 135552154.
- L-Tyrosine => Tyramine. L-Tyrosine <=> Tyramine + CO2 (R00736, EC 4.1.1.28). Catalysed by aromatic-L-amino-acid/L-tryptophan decarboxylase: 135520354, 135522138.
- Tyramine => 4-Hydroxyphenylacetaldehyde. Tyramine + H2O + Oxygen <=> 4-Hydroxyphenylacetaldehyde + Ammonia + Hydrogen peroxide (R02382, EC 1.4.3.21, 1.4.3.4). Catalysed by monoamine oxidase: 135517015, 135518982, maoa (135547307); primary-amine oxidase: 135554167, 135555590.
- 4-Hydroxyphenylacetaldehyde <=> 4-Hydroxyphenylacetate. 4-Hydroxyphenylacetaldehyde + NAD+ + H2O <=> 4-Hydroxyphenylacetate + NADH + H+ (R02695, EC 1.2.1.5). Catalysed by aldehyde dehydrogenase (NAD(P)+): aldh3b4, 135554523, 135555255, 135555258.
- 3-Fumarylpyruvate => Pyruvate + Fumarate. 3-Fumarylpyruvate + H2O <=> Fumarate + Pyruvate (R01085, EC 3.7.1.5). Catalysed by acylpyruvate hydrolase: fahd1 (135554597).
- Gentisate aldehyde => 2,5-Dihydroxybenzoate. 2,5-Dihydroxybenzoate + Hydrogen peroxide <=> Gentisate aldehyde + Oxygen + H2O (R02657, EC 1.2.3.1). Catalysed by aldehyde oxidase: aox6 (135542497), aox5 (135543579).
- 4-Hydroxyphenylacetaldehyde <=> 4-Hydroxyphenylacetate. 4-Hydroxyphenylacetaldehyde + NADP+ + H2O <=> 4-Hydroxyphenylacetate + NADPH + H+ (R02697, EC 1.2.1.5). Catalysed by aldehyde dehydrogenase (NAD(P)+): aldh3b4, 135554523, 135555255, 135555258.
- L-Tyrosine => Dopaquinone. 3,4-Dihydroxy-L-phenylalanine + L-Tyrosine + Oxygen <=> Dopaquinone + 3,4-Dihydroxy-L-phenylalanine + H2O (R02078, EC 1.14.18.1). Catalysed by tyrosinase: tyr, 135549077, 135552154.
- 3-(4-Hydroxyphenyl)pyruvate <=> 2-Hydroxy-3-(4-hydroxyphenyl)propenoate (R03342, EC 5.3.2.1). Catalysed by phenylpyruvate tautomerase: 135527032, 135545184.
- Dopamine => 3,4-Dihydroxyphenylacetaldehyde. Dopamine + H2O + Oxygen <=> 3,4-Dihydroxyphenylacetaldehyde + Ammonia + Hydrogen peroxide (R04300, EC 1.4.3.21, 1.4.3.4). Catalysed by monoamine oxidase: 135517015, 135518982, maoa; primary-amine oxidase: 135554167, 135555590.
- Dopamine => 3-Methoxytyramine. S-Adenosyl-L-methionine + Dopamine <=> S-Adenosyl-L-homocysteine + 3-Methoxytyramine (R04301, EC 2.1.1.6). Catalysed by catechol O-methyltransferase: comta, comtb, 135541129, tomt.
- 3-Methoxytyramine => 3-Methoxy-4-hydroxyphenylacetaldehyde. 3-Methoxytyramine + H2O + Oxygen <=> 3-Methoxy-4-hydroxyphenylacetaldehyde + Hydrogen peroxide + Ammonia (R04890, EC 1.4.3.4). Catalysed by monoamine oxidase: 135517015, 135518982, maoa.
- 3-Methoxy-4-hydroxyphenylacetaldehyde => Homovanillate. 3-Methoxy-4-hydroxyphenylacetaldehyde + NAD+ + H2O <=> Homovanillate + NADH + H+ (R04888, EC 1.2.1.5). Catalysed by aldehyde dehydrogenase (NAD(P)+): aldh3b4, 135554523, 135555255, 135555258.
- 3-Methoxy-4-hydroxyphenylacetaldehyde => Homovanillate. 3-Methoxy-4-hydroxyphenylacetaldehyde + NADP+ + H2O <=> Homovanillate + NADPH + H+ (R04889, EC 1.2.1.5). Catalysed by aldehyde dehydrogenase (NAD(P)+): aldh3b4, 135554523, 135555255, 135555258.
- L-Noradrenaline => 3,4-Dihydroxymandelaldehyde. L-Noradrenaline + H2O + Oxygen <=> 3,4-Dihydroxymandelaldehyde + Ammonia + Hydrogen peroxide (R02532, EC 1.4.3.4). Catalysed by monoamine oxidase: 135517015, 135518982, maoa.
- 3,4-Dihydroxymandelaldehyde <=> 3,4-Dihydroxymandelate. 3,4-Dihydroxymandelaldehyde + NAD+ + H2O <=> 3,4-Dihydroxymandelate + NADH + H+ (R04882, EC 1.2.1.5). Catalysed by aldehyde dehydrogenase (NAD(P)+): aldh3b4, 135554523, 135555255, 135555258.
- 3,4-Dihydroxymandelate <=> 3-Methoxy-4-hydroxymandelate. S-Adenosyl-L-methionine + 3,4-Dihydroxymandelate <=> S-Adenosyl-L-homocysteine + 3-Methoxy-4-hydroxymandelate (R04887, EC 2.1.1.6). Catalysed by catechol O-methyltransferase: comta, comtb, 135541129, tomt.
- 3,4-Dihydroxymandelaldehyde <=> 3,4-Dihydroxymandelate. 3,4-Dihydroxymandelaldehyde + NADP+ + H2O <=> 3,4-Dihydroxymandelate + NADPH + H+ (R04883, EC 1.2.1.5). Catalysed by aldehyde dehydrogenase (NAD(P)+): aldh3b4, 135554523, 135555255, 135555258.
- L-Noradrenaline => L-Normetanephrine. S-Adenosyl-L-methionine + L-Noradrenaline <=> S-Adenosyl-L-homocysteine + L-Normetanephrine (R02534, EC 2.1.1.6). Catalysed by catechol O-methyltransferase: comta, comtb, 135541129, tomt.
- L-Normetanephrine => 3-Methoxy-4-hydroxyphenylglycolaldehyde. L-Normetanephrine + H2O + Oxygen <=> 3-Methoxy-4-hydroxyphenylglycolaldehyde + Ammonia + Hydrogen peroxide (R04893, EC 1.4.3.4). Catalysed by monoamine oxidase: 135517015, 135518982, maoa.
- 3-Methoxy-4-hydroxyphenylglycolaldehyde => 3-Methoxy-4-hydroxymandelate. 3-Methoxy-4-hydroxyphenylglycolaldehyde + NAD+ + H2O <=> 3-Methoxy-4-hydroxymandelate + NADH + H+ (R04891, EC 1.2.1.5). Catalysed by aldehyde dehydrogenase (NAD(P)+): aldh3b4, 135554523, 135555255, 135555258.
- 3-Methoxy-4-hydroxyphenylglycolaldehyde => 3-Methoxy-4-hydroxymandelate. 3-Methoxy-4-hydroxyphenylglycolaldehyde + NADP+ + H2O <=> 3-Methoxy-4-hydroxymandelate + NADPH + H+ (R04892, EC 1.2.1.5). Catalysed by aldehyde dehydrogenase (NAD(P)+): aldh3b4, 135554523, 135555255, 135555258.
- L-Adrenaline => 3,4-Dihydroxymandelaldehyde. L-Adrenaline + H2O + Oxygen <=> 3,4-Dihydroxymandelaldehyde + Methylamine + Hydrogen peroxide (R02919, EC 1.4.3.4). Catalysed by monoamine oxidase: 135517015, 135518982, maoa.
- L-Adrenaline => L-Metanephrine. S-Adenosyl-L-methionine + L-Adrenaline <=> S-Adenosyl-L-homocysteine + L-Metanephrine (R02920, EC 2.1.1.6). Catalysed by catechol O-methyltransferase: comta, comtb, 135541129, tomt.
- L-Metanephrine => 3-Methoxy-4-hydroxyphenylglycolaldehyde. L-Metanephrine + H2O + Oxygen <=> 3-Methoxy-4-hydroxyphenylglycolaldehyde + Hydrogen peroxide + Methylamine (R04894, EC 1.4.3.4). Catalysed by monoamine oxidase: 135517015, 135518982, maoa.
- 3,4-Dihydroxyphenylethyleneglycol <=> 3,4-Dihydroxymandelaldehyde. 3,4-Dihydroxyphenylethyleneglycol + NAD+ <=> 3,4-Dihydroxymandelaldehyde + NADH + H+ (R04880, EC 1.1.1.1). Catalysed by S-(hydroxymethyl)glutathione dehydrogenase / alcohol dehydrogenase: 135508098, 135526489.
- 3,4-Dihydroxyphenylethyleneglycol => 3-Methoxy-4-hydroxyphenylethyleneglycol. S-Adenosyl-L-methionine + 3,4-Dihydroxyphenylethyleneglycol <=> S-Adenosyl-L-homocysteine + 3-Methoxy-4-hydroxyphenylethyleneglycol (R04881, EC 2.1.1.6). Catalysed by catechol O-methyltransferase: comta, comtb, 135541129, tomt.

This pathway is Tyrosine metabolism - Oncorhynchus masou masou (cherry salmon).
KEGG pathway omm00350
Class: Metabolism > Amino acid metabolism

## Modules complete in this genome
- Thyroid hormone biosynthesis, tyrosine => triiodothyronine/thyroxine (M00043)
- Catecholamine biosynthesis, tyrosine => dopamine => noradrenaline => adrenaline (M00042)
- Tyrosine degradation, tyrosine => homogentisate (M00044)
